Vesicle trafficking > post-Golgi trafficking > target membrane fusion > regulation > regulatory protein (VPS45)
Saccharum spontaneum, MapMan bin assignment (PLAZA 5.0)

Identifier: 22.3.5.2.1
Parent bin: Vesicle trafficking > post-Golgi trafficking > target membrane fusion > regulation

Genes assigned to this bin (6):
- Sspon.06G0006720-1A
- Sspon.06G0006720-2B
- Sspon.06G0006760-1A
- Sspon.06G0006760-2C
- Sspon.06G0006760-3D
- Sspon.06G0033800-1D
